Pathway: Arginine biosynthesis - Gardnerella vaginalis HMP9231
KEGG pathway gvh00220
Organism: Gardnerella vaginalis HMP9231 (Prokaryotes > Bacteria > Actinomycetota > Gardnerella)
Derived from the reference map by orthology, which does not show that the pathway is active here.
Class: Metabolism > Amino acid metabolism

## Ornithine-ammonia cycle (module M00978, partly present)
1) Ammonia => L-Glutamine. ATP + L-Glutamate + Ammonia <=> ADP + Orthophosphate + L-Glutamine (R00253, EC 6.3.1.2). Catalysed by glutamine synthetase: glnA (HMPREF9231_1033), glnA (HMPREF9231_1121).
2) L-Glutamine => Carbamoyl phosphate. 2 ATP + L-Glutamine + HCO3- + H2O <=> 2 ADP + Orthophosphate + L-Glutamate + Carbamoyl phosphate (R00575, EC 6.3.5.5). Catalysed by carbamoyl-phosphate synthase large subunit: carB (HMPREF9231_0806); carbamoyl-phosphate synthase small subunit: carA (HMPREF9231_0807).
3) Carbamoyl phosphate => L-Citrulline. Reaction R01398. No gene is listed for this step.
4) L-Citrulline => N-(L-Arginino)succinate. ATP + L-Citrulline + L-Aspartate <=> AMP + Diphosphate + N-(L-Arginino)succinate (R01954, EC 6.3.4.5). Catalysed by argininosuccinate synthase: argG (HMPREF9231_0963).
5) N-(L-Arginino)succinate => L-Arginine. N-(L-Arginino)succinate <=> Fumarate + L-Arginine (R01086, EC 4.3.2.1). Catalysed by argininosuccinate lyase: argH (HMPREF9231_0962).
6) L-Arginine => CO2 + Ammonia. Reaction R13308. No gene is listed for this step.

## Further reactions
L-Glutamine => Ammonia. L-Glutamine + H2O <=> L-Glutamate + Ammonia (R00256, EC 6.3.5.5). Catalysed by carbamoyl-phosphate synthase large subunit: carB; carbamoyl-phosphate synthase small subunit: carA.
2-Oxoglutarate => L-Glutamate. L-Alanine + 2-Oxoglutarate <=> Pyruvate + L-Glutamate (R00258, EC 2.6.1.2). Catalysed by alanine-synthesizing transaminase: HMPREF9231_0108.
2-Oxoglutarate => L-Glutamate. L-Aspartate + 2-Oxoglutarate <=> Oxaloacetate + L-Glutamate (R00355, EC 2.6.1.1). Catalysed by aspartate aminotransferase: HMPREF9231_1230.
